CDP-diacylglycerol biosynthesis in Komagataeibacter rhaeticus

Class: Phospholipid metabolism. Proteins placed by automatic annotation (unreviewed entries).

Sub-pathway: CDP-diacylglycerol from sn-glycerol 3-phosphate
Step 3 of 3: phosphatidate cytidylyltransferase (EC 2.7.7.41). Genes: GWK63_03535 (A0A181C881)
  a 1,2-diacyl-sn-glycero-3-phosphate + CTP + H(+) = a CDP-1,2-diacyl-sn-glycerol + diphosphate [RHEA:16229]
